Organism: Musa acuminata
Source: MapMan bin assignment (PLAZA 5.0)

Genes assigned to this bin (1):
- Ma07_g02550

MapMan bin: Coenzyme metabolism > coenzyme A biosynthesis > pantothenate biosynthesis > pantoate:beta-alanine ligase
Identifier: 7.4.1.2
Parent bin: Coenzyme metabolism > coenzyme A biosynthesis > pantothenate biosynthesis
